Organism: Chara braunii
Source: MapMan bin assignment (PLAZA 5.0)

Genes assigned to this bin (1):
- CBR_g48045

MapMan bin: External stimuli response > temperature > sensing and signalling > transcriptional coactivator (HEMERA)
Identifier: 26.4.1.3
Parent bin: External stimuli response > temperature > sensing and signalling
